Ascorbate and aldarate metabolism - Paracoccus jeotgali
KEGG pathway paru00053
Organism: Paracoccus jeotgali (Prokaryotes > Bacteria > Alphaproteobacteria > Paracoccus)
Genes are placed on KEGG's reference pathway by orthology. The organism may not use every step.
Class: Metabolism > Carbohydrate metabolism

UDP-GlcA/GalA biosynthesis, UDP-Glc => UDP-GlcA => UDP-GalA (module M00999, complete in this genome)
(1) UDP-glucose => UDP-glucuronate. UDP-glucose + H2O + 2 NAD+ <=> UDP-glucuronate + 2 NADH + 2 H+ (R00286, EC 1.1.1.22). Catalysed by UDPglucose 6-dehydrogenase: CYR75_13875, CYR75_15730.
(2) UDP-glucuronate <=> UDP-D-galacturonate (R01385, EC 5.1.3.6). Catalysed by UDP-glucuronate 4-epimerase: CYR75_14905.

Further reactions
D-Glucuronolactone <=> D-Glucarate. D-Glucuronolactone + NAD+ + 2 H2O <=> D-Glucarate + NADH + H+ (R02957, EC 1.2.1.3). Catalysed by aldehyde dehydrogenase (NAD+): CYR75_01225, CYR75_01750, CYR75_15670, CYR75_07640, CYR75_15105.
2,5-Dioxopentanoate <=> 2-Oxoglutarate. 2,5-Dioxopentanoate + NADP+ + H2O <=> 2-Oxoglutarate + NADPH + H+ (R00264, EC 1.2.1.26, 1.2.1.3). Catalysed by aldehyde dehydrogenase (NAD+): CYR75_01225, CYR75_01750, CYR75_15670, CYR75_07640, CYR75_15105; 2,5-dioxopentanoate dehydrogenase: CYR75_12420.

Modules complete in this genome
UDP-GlcA/GalA biosynthesis, UDP-Glc => UDP-GlcA => UDP-GalA (M00999)
